D-ribose degradation in Halobacillus locisalis

Class: Carbohydrate metabolism. Proteins placed by automatic annotation (unreviewed entries).

Sub-pathway: D-ribose 5-phosphate from beta-D-ribopyranose
Step 1 of 2: D-ribose pyranase (EC 5.4.99.62). Genes: rbsD (H0266_07945, A0A838CS96)
  beta-D-ribopyranose = beta-D-ribofuranose [RHEA:25432]
Step 2 of 2: ribokinase (EC 2.7.1.15). Genes: rbsK (H0266_07940, A0A838CS19), rbsK (H0266_08280, A0A838CS32)
  D-ribose + ATP = D-ribose 5-phosphate + ADP + H(+) [RHEA:13697]
